Hexose metabolism in Paraburkholderia sprentiae WSM5005

Class: Carbohydrate metabolism. Proteins placed by automatic annotation (unreviewed entries).

Member: aldose 1-epimerase (EC 5.1.3.3). Genes: BJG93_20595 (A0A1I9YNE0)
  alpha-D-glucose = beta-D-glucose [RHEA:10264]
